Organism: Streptomyces alkaliterrae. Proteins placed by automatic annotation (unreviewed entries).

Sub-pathway: 2-hydroxy-3-oxobutyl phosphate from D-ribulose 5-phosphate
Step 1 of 1: 3,4-dihydroxy-2-butanone-4-phosphate synthase (EC 4.1.99.12); GTP cyclohydrolase II (EC 3.5.4.25). Genes: ribBA (FNX44_019030, A0A5P0YUG3)
  D-ribulose 5-phosphate = (2S)-2-hydroxy-3-oxobutyl phosphate + formate + H(+) [RHEA:18457]
  GTP + 4 H2O = 2,5-diamino-6-hydroxy-4-(5-phosphoribosylamino)-pyrimidine + formate + 2 phosphate + 3 H(+) [RHEA:23704]

Sub-pathway: 5-amino-6-(D-ribitylamino)uracil from GTP
Step 2 of 4: diaminohydroxyphosphoribosylaminopyrimidine deaminase (EC 3.5.4.26); 5-amino-6-(5-phosphoribosylamino)uracil reductase (EC 1.1.1.193). Genes: ribD (FNX44_019015, A0A5P0YUD6)
  2,5-diamino-6-hydroxy-4-(5-phosphoribosylamino)-pyrimidine + H2O + H(+) = 5-amino-6-(5-phospho-D-ribosylamino)uracil + NH4(+) [RHEA:21868]
  5-amino-6-(5-phospho-D-ribitylamino)uracil + NADP(+) = 5-amino-6-(5-phospho-D-ribosylamino)uracil + NADPH + H(+) [RHEA:17845]

Sub-pathway: riboflavin from 2-hydroxy-3-oxobutyl phosphate and 5-amino-6-(D-ribitylamino)uracil
Step 1 of 2: 6,7-dimethyl-8-ribityllumazine synthase (EC 2.5.1.78). Genes: ribH (FNX44_019035, A0A5P0YZG0)
  (2S)-2-hydroxy-3-oxobutyl phosphate + 5-amino-6-(D-ribitylamino)uracil = 6,7-dimethyl-8-(1-D-ribityl)lumazine + phosphate + 2 H2O + H(+) [RHEA:26152]

Pathway: riboflavin biosynthesis (cofactor biosynthesis) in Streptomyces alkaliterrae.
